Carnitine metabolism in Ectopseudomonas toyotomiensis

Class: Amine and polyamine metabolism. Proteins placed by automatic annotation (unreviewed entries).

Member: carnitine 3-dehydrogenase (EC 1.1.1.108). Genes: SAMN05216177_102232 (A0A1I5PBE0)
  carnitine + NAD(+) = 3-dehydrocarnitine + NADH + H(+) [RHEA:19265]
